Organism: Oryza sativa Japonica Group
Source: MapMan bin assignment (MapMan store resource 541)

Genes assigned to this bin (2):
- LOC4330648 (mitochondrial metalloendopeptidase OMA1)
- LOC107280146 (uncharacterized LOC107280146)

MapMan bin: Protein homeostasis > proteolysis > metallopeptidase activities > M48-class metallopeptidase activities > zinc metalloprotease (OMA1)
Identifier: 19.4.5.5.3
Parent bin: Protein homeostasis > proteolysis > metallopeptidase activities > M48-class metallopeptidase activities
